Organism: Amycolatopsis dendrobii. Proteins placed by automatic annotation (unreviewed entries).

Other members. Genes: efp (H4281_09160, A0A7W3VUC0)

Pathway: polypeptide chain elongation (protein biosynthesis) in Amycolatopsis dendrobii.
